Clusters of the STRING functional association network
Organism: Leisingera aquaemixtae

Mixed, incl. Nitrous oxide reductase, N-terminal, and Nitrous oxide reductase expression regulator NosR: CUI01761.1, CUI01762.1, NosD, nosZ, yccM_2
Mixed, incl. tRNA processing, and RNA methylation: ylxH, CUH99133.1, miaB, miaA, mnmA, CUI00782.1, CUI00784.1, rsmB_1, rlmE, CUI00888.1, rph, RdgB, hemN_2, ybaN, mtaB, rlmN
Mixed, incl. Nitrogen metabolism, and CbbQ/NirQ/NorQ, C-terminal: CUI00460.1, ntcA, CUI00465.1, norC, norB, nirQ, CUI00469.1, CUI00470.1, CUI00471.1, CUI01458.1, nirK
Mixed, incl. CbbQ/NirQ/NorQ, C-terminal, and Cytochrome C and Quinol oxidase polypeptide I: norC, norB, nirQ, CUI00469.1, CUI00471.1
Mixed, incl. Methylthiotransferase, conserved site, and Mrp, conserved site: ylxH, CUH99133.1, miaB, miaA, mnmA, mtaB, rlmN
Mixed, incl. ABC-2 type transporter, and Sodium/calcium exchanger protein: yxlF_1, yadH_1, sppA, yrbG_2, fabG_2, drrA, yadH_2
Mixed, incl. Amino acid ABC transporter, permease protein, 3-TM domain, and Transposition: CUH98164.1, CUH98165.1, exsA_1, xerC_1, CUH99341.1, aapJ, glnM, yhdY, glnQ_2, CUI00035.1, xerD_1, xerC_2, CUI00038.1, CUI00039.1, yjiE_2, cuyA, gltI, yecS, gltK, glnQ_3, CUI00328.1, xerD_2, xerD_3, xerD_4, CUI01134.1, artJ, occQ, artM, occP_1, menC, CUI01140.1, CUI01233.1, CUI01234.1, yxeO, yxeN, yxeM, occM, hisQ_1, hisJ, occP_2, occP_3, argT, hisQ_2, hisM
Mixed, incl. Amino acid ABC transporter, permease protein, 3-TM domain, and Transposition: xerC_1, CUH99341.1, aapJ, glnM, yhdY, glnQ_2, CUI00035.1, xerD_1, xerC_2, CUI00038.1, CUI00039.1, gltI, yecS, gltK, glnQ_3, CUI00328.1, xerD_2, xerD_3, xerD_4, CUI01134.1, artJ, occQ, artM, occP_1, menC, CUI01140.1, CUI01233.1, CUI01234.1, yxeO, yxeN, yxeM, occM, hisQ_1, hisJ, occP_2, occP_3, argT, hisQ_2, hisM
Mixed, incl. Amino acid ABC transporter, permease protein, 3-TM domain, and ABC-type amino acid transport system, ATPase component, HisP-type: aapJ, glnM, yhdY, glnQ_2, gltI, yecS, gltK, glnQ_3, CUI01134.1, artJ, occQ, artM, occP_1, menC, CUI01140.1, yxeO, yxeN, yxeM, occM, hisQ_1, hisJ, occP_2, occP_3, argT, hisQ_2, hisM
Amino acid ABC transporter, permease protein, 3-TM domain, and Bacterial periplasmic substrate-binding proteins: aapJ, glnM, yhdY, glnQ_2, gltI, yecS, gltK, glnQ_3, artJ, occQ, artM, occP_1, yxeO, yxeN, yxeM, occM, hisQ_1, hisJ, occP_2
Amino acid ABC transporter, permease protein, 3-TM domain, and Bacterial periplasmic substrate-binding proteins: artJ, occQ, artM, occP_1, occM, hisQ_1, hisJ, occP_2
ABC transporter membrane protein permease protein ArtM/GltK/GlnP/TcyL/YhdX-like, and Bacterial periplasmic substrate-binding proteins: aapJ, glnM, yhdY, glnQ_2, gltI, yecS, gltK, glnQ_3
Integrase activity, and HUH transposase Y2 type: xerC_1, CUH99341.1, CUI00035.1, xerD_1, xerC_2, CUI00038.1, CUI00039.1, CUI00328.1, xerD_2, xerD_3, xerD_4, CUI01233.1, CUI01234.1
HUH transposase Y2 type, and Integrase, SAM-like, N-terminal: CUI00035.1, xerD_1, xerC_2, CUI00038.1, CUI00039.1, xerD_4
Mixed, incl. Cupin, and WGR domain superfamily: CUH98164.1, CUH98165.1, exsA_1, yjiE_2, cuyA
Mixed, incl. Organic phosphonate transport, and Organic phosphonate metabolic process: CUH98003.1, CUH98004.1, CUH98005.1, CUH98006.1, gbuC_1, gbuC_2, gbuA, opuAB_1, CUH98153.1, CUH98154.1, CUH98156.1, CUH98157.1, CUH98258.1, proV, opuAB_2, phnD_1, phnC_1, phnE_1, phnE_2, CUH98462.1, hutI, hutH, CUH98578.1, hutU, phnF, phnG, phnH, phnI, phnJ, phnK, phnL, phnN, CUH98786.1, phnM_1, vatD_1, phnE_3, phnE_4, phnD_2, phnC_2, phnM_2, yurK_1, yurK_2, ves, CUI01517.1, CUI01605.1, phnE_5, phnC_3, phnD_3, CUI02207.1, mntR
Organic phosphonate transport, and Organic phosphonate metabolic process: phnD_1, phnC_1, phnE_1, phnE_2, CUH98462.1, phnF, phnG, phnH, phnI, phnJ, phnK, phnL, phnN, CUH98786.1, phnM_1, vatD_1, phnE_3, phnE_4, phnD_2, phnC_2, phnM_2, phnE_5, phnC_3, phnD_3, CUI02207.1, mntR
Organic phosphonate transport, and Organic phosphonate metabolic process: phnD_1, phnC_1, phnE_1, phnE_2, CUH98462.1, phnF, phnG, phnH, phnI, phnJ, phnK, phnL, phnN, CUH98786.1, phnM_1, vatD_1, phnE_3, phnE_4, phnD_2, phnC_2, phnM_2
Organic phosphonate metabolic process: phnF, phnG, phnH, phnI, phnJ, phnK, phnL, phnN, phnM_1, phnM_2
Phosphonate and phosphinate metabolism: phnG, phnH, phnI, phnJ, phnL
ABC-type phosphonate transporter activity, and ABC transporter, phosphonate, periplasmic substrate-binding protein: phnD_1, phnC_1, phnE_1, phnE_2, CUH98462.1
Organic phosphonate transport, and Di-haem cytochrome c peroxidase: phnE_5, phnC_3, phnD_3, CUI02207.1, mntR
Mixed, incl. Histidine catabolic process, and ABC-type glycine betaine transport system, substrate-binding domain: CUH98003.1, CUH98004.1, CUH98005.1, CUH98006.1, gbuC_1, gbuC_2, gbuA, opuAB_1, CUH98153.1, CUH98154.1, CUH98156.1, CUH98157.1, CUH98258.1, proV, opuAB_2, hutI, hutH, CUH98578.1, hutU, yurK_1, yurK_2, ves, CUI01517.1, CUI01605.1
Mixed, incl. ABC-type glycine betaine transport system, substrate-binding domain, and Amine transmembrane transporter activity: CUH98003.1, CUH98004.1, CUH98005.1, CUH98006.1, gbuC_1, gbuC_2, gbuA, opuAB_1, CUH98153.1, CUH98154.1, CUH98156.1, CUH98157.1, CUH98258.1, proV, opuAB_2
ABC-type glycine betaine transport system, substrate-binding domain, and Amine transmembrane transporter activity: gbuC_1, gbuC_2, gbuA, opuAB_1, CUH98258.1, proV, opuAB_2
Mixed, incl. SpoU rRNA Methylase family, and 16S rRNA methyltransferase RsmB/F: CUI00782.1, CUI00784.1, rsmB_1, rlmE, CUI00888.1
Histidine metabolism, and Guanine metabolic process: hutI, hutH, CUH98578.1, hutU, CUI01517.1
Mixed, incl. Nickel cation transmembrane transporter activity, and Amide transport: CUH98045.1, CUH98046.1, CUH98047.1, CUH98048.1, CUH98058.1, dppA_1, dppB_1, dppC_1, oppD_1, gsiA_1, yjiE_1, CUH98891.1, oppA, yejB, yejE, gsiA_3, CUH99193.1, gsiA_4, gsiD_1, gsiC_2, dppA_2, gsiB_1, gsiC_3, oppC_1, gsiA_5, CUH99715.1, CUH99716.1, CUH99717.1, CUI00603.1, nfdA_1, oppD_2, oppD_3, gsiD_2, gsiC_4, gsiB_2, gsiA_6, gsiD_3, gsiC_5, nikA_1, nikA_2, CUI01055.1, CUI01056.1, nikA_3, oppF, oppD_4, ddpA, dppB_2, ddpC, oppC_2, gsiC_6, gsiB_3, gsiA_7, ydaD, yxeP_3, yxeP_4
Mixed, incl. Nickel cation transmembrane transporter activity, and Amide transport: dppA_1, dppB_1, dppC_1, oppD_1, gsiA_1, yjiE_1, CUH98891.1, oppA, yejB, yejE, gsiA_3, CUH99193.1, gsiA_4, gsiD_1, gsiC_2, dppA_2, gsiB_1, gsiC_3, oppC_1, gsiA_5, CUH99715.1, CUH99716.1, CUH99717.1, CUI00603.1, nfdA_1, oppD_2, oppD_3, gsiD_2, gsiC_4, gsiB_2, nikA_2, nikA_3, oppF, oppD_4, ddpA, dppB_2, ddpC, oppC_2, gsiC_6, gsiB_3, gsiA_7, ydaD, yxeP_3, yxeP_4
Mixed, incl. Nickel cation transmembrane transporter activity, and Solute-binding protein family 5: dppA_1, dppB_1, dppC_1, oppD_1, gsiA_1, yjiE_1, CUH98891.1, oppA, yejB, yejE, gsiA_3, gsiD_1, gsiC_2, dppA_2, gsiB_1, gsiC_3, oppC_1, gsiA_5, CUH99715.1, CUH99716.1, CUH99717.1, CUI00603.1, nfdA_1, oppD_2, oppD_3, gsiD_2, gsiC_4, gsiB_2, nikA_2, nikA_3, oppF, oppD_4, ddpA, dppB_2, ddpC, oppC_2, gsiC_6, gsiB_3
Mixed, incl. Nickel cation transmembrane transporter activity, and Solute-binding protein family 5: dppA_1, dppB_1, dppC_1, oppD_1, gsiA_1, yjiE_1, CUH98891.1, oppA, yejB, yejE, gsiA_3, gsiD_1, gsiC_2, dppA_2, CUI00603.1, nfdA_1, oppD_2, oppD_3, gsiD_2, gsiC_4, gsiB_2, nikA_2, nikA_3, oppF, oppD_4, ddpA, dppB_2, ddpC, oppC_2, gsiC_6, gsiB_3
Nickel cation transmembrane transporter activity, and Amide transport: dppA_1, dppB_1, dppC_1, oppD_1, gsiA_1, yjiE_1, gsiD_1, gsiC_2, dppA_2, CUI00603.1, nfdA_1, oppD_2, oppD_3, gsiD_2, gsiC_4, gsiB_2, oppF, oppD_4, ddpA, dppB_2, ddpC, oppC_2, gsiC_6, gsiB_3
Nickel cation transmembrane transporter activity, and Peptide/nickel binding protein, MppA-type: dppA_1, dppB_1, dppC_1, oppD_1, gsiA_1, yjiE_1, gsiD_1, gsiC_2, dppA_2, oppF, oppD_4, ddpA, dppB_2, ddpC, oppC_2, gsiC_6, gsiB_3
Nickel cation transmembrane transporter activity, and Peptide/nickel binding protein, MppA-type: oppD_1, gsiD_1, gsiC_2, dppA_2, oppF, oppD_4, ddpA, dppB_2, ddpC, oppC_2, gsiC_6, gsiB_3
Amide transport, and Nickel cation transmembrane transporter activity: oppF, oppD_4, ddpA, dppB_2, ddpC
Mixed, incl. Oligopeptide transport permease C-like, N-terminal domain, and ABC transporter type 1, GsiC-like, N-terminal domain: dppA_1, dppB_1, dppC_1, gsiA_1, yjiE_1
Amide transport, and Oligopeptide transport permease C-like, N-terminal domain: oppD_2, oppD_3, gsiD_2, gsiC_4, gsiB_2
Amide transmembrane transporter activity, and Oligopeptide transport permease C-like, N-terminal domain: oppA, yejB, yejE, gsiA_3, nikA_2
Type I phosphodiesterase/nucleotide pyrophosphatase/phosphate transferase, and Nickel cation transmembrane transporter activity: gsiB_1, gsiC_3, oppC_1, gsiA_5, CUH99717.1
Mixed, incl. RuvB-like P-loop domain, and Pseudouridine synthase, RluC/RluD: degQ, rarA, crcB, rluC, CUH99461.1
